Succinyl-CoA degradation in Trichinella nativa

Class: Ketone metabolism. Proteins placed by automatic annotation (unreviewed entries).

Sub-pathway: acetoacetyl-CoA from succinyl-CoA
Step 1 of 1: 3-oxoacid CoA-transferase (EC 2.8.3.5). Genes: Oxct1 (T02_10086, A0A0V1KMN7)
  a 3-oxo acid + succinyl-CoA = a 3-oxoacyl-CoA + succinate [RHEA:24564]
